MapMan bin: Vesicle trafficking > post-Golgi trafficking > vesicle tethering > RAB5-RAB7-dependent pathway > small GTPase (RAB5)
Species: Citrus clementina
Database: MapMan bin assignment (PLAZA 5.0)
Identifier: 22.3.4.5.1
Parent bin: Vesicle trafficking > post-Golgi trafficking > vesicle tethering > RAB5-RAB7-dependent pathway

Genes assigned to this bin (4):
LOC18055883, LOC18036574, LOC18051387, LOC18044974
